UMP biosynthesis via salvage pathway in Hoyosella altamirensis

Class: Pyrimidine metabolism. Proteins placed by automatic annotation (unreviewed entries).

Sub-pathway: UMP from uracil
Step 1 of 1: uracil phosphoribosyltransferase (EC 2.4.2.9). Genes: FHU29_000008 (A0A839RH93), upp (FHU29_001412, A0A839RL85)
  UMP + diphosphate = 5-phospho-alpha-D-ribose 1-diphosphate + uracil [RHEA:13017]
